Organism: Arabidopsis thaliana
Source: MapMan bin assignment (PLAZA 5.0)

Genes assigned to this bin (1):
- INDH (INDH1(iron-sulfur protein required for NADH dehydrogenase))

MapMan bin: Coenzyme metabolism > iron-sulfur cluster assembly machinery > mitochondrial ISC system > transfer phase > assembly factor (INDL)
Identifier: 7.11.2.2.3
Parent bin: Coenzyme metabolism > iron-sulfur cluster assembly machinery > mitochondrial ISC system > transfer phase
